Metabolic network rhea_DROME of Drosophila melanogaster (Fruit fly): one group of reactions.

- NAD(P)H-hydrate epimerase: (6S)-NADHX <=> (6R)-NADHX [generic compartment 1]. Genes: Naxe
- NAD(P)H-hydrate epimerase: (6S)-NADPHX <=> (6R)-NADPHX [generic compartment 1]. Genes: Naxe
- UDP-glucose 4-epimerase: UDP-N-acetyl-alpha-D-galactosamine <=> UDP-N-acetyl-alpha-D-glucosamine [generic compartment 1]. Genes: Gale
- UDP-glucose 4-epimerase: UDP-alpha-D-galactose <=> UDP-alpha-D-glucose [generic compartment 1]. Genes: Gale

Group: Isomerases: racemases and epimerases (EC 5.1)
